Organism: Aquilegia oxysepala
Source: MapMan bin assignment (PLAZA 5.0)

Component alpha (1):
Aqoxy5G00736

Component beta (1):
Aqoxy6G00458

MapMan bin: Cytoskeleton organisation > microfilament network > actin polymerisation > actin capping protein heterodimer
Identifier: 20.2.2.7
Parent bin: Cytoskeleton organisation > microfilament network > actin polymerisation
Child terms with annotated genes: Cytoskeleton organisation > microfilament network > actin polymerisation > actin capping protein heterodimer > component alpha (1); Cytoskeleton organisation > microfilament network > actin polymerisation > actin capping protein heterodimer > component beta (1)
